One subsystem of EMBL GEMs Luteimonas abyssi XH031, a genome-scale metabolic model of Luteimonas abyssi XH031: 15 reactions and 14 genes.
The model file names no subsystems; reactions are grouped by the subsystem or pathway that their identifiers have in BiGG, VMH, KEGG or MetaCyc, so a group may be only a fragment of its pathway.

1. Phosphoribosylpyrophosphate synthetase, EC 2.7.6.1
   ATP + Alpha-D-Ribose 5-phosphate <-> AMP + H+ + 5-Phospho-alpha-D-ribose 1-diphosphate  (cytosol)
   Genes: WP_058835401.1

2. ATP phosphoribosyltransferase, EC 2.4.2.17
   ATP + 5-Phospho-alpha-D-ribose 1-diphosphate -> Diphosphate + 1-(5-Phosphoribosyl)-ATP  (cytosol)
   Genes: WP_058834785.1

3. Phosphoribosyl-ATP pyrophosphatase, EC 3.6.1.31
   H2O + 1-(5-Phosphoribosyl)-ATP -> H+ + Diphosphate + 1-(5-Phosphoribosyl)-AMP  (cytosol)
   Genes: WP_058834778.1

4. Phosphoribosyl-AMP cyclohydrolase, EC 3.5.4.19
   H2O + 1-(5-Phosphoribosyl)-AMP -> 1-(5-Phosphoribosyl)-5-[(5-phosphoribosylamino)methylideneamino]imidazole-4-carboxamide  (cytosol)
   Genes: WP_058834778.1

5. 1-(5-phosphoribosyl)-5-[(5-phosphoribosylamino)methylideneamino)imidazole-4-carboxamide isomerase, EC 5.3.1.16
   1-(5-Phosphoribosyl)-5-[(5-phosphoribosylamino)methylideneamino]imidazole-4-carboxamide <-> 5-[(5-phospho-1-deoxyribulos-1-ylamino)methylideneamino]-1-(5-phosphoribosyl)imidazole-4-carboxamide  (cytosol)
   Genes: WP_058834780.1

6. Imidazole-glycerol-3-phosphate synthase, EC 4.1.3.-
   L-Glutamine + 5-[(5-phospho-1-deoxyribulos-1-ylamino)methylideneamino]-1-(5-phosphoribosyl)imidazole-4-carboxamide -> 5-Amino-1-(5-Phospho-D-ribosyl)imidazole-4-carboxamide + D-erythro-1-(Imidazol-4-yl)glycerol 3-phosphate + L-Glutamate + H+  (cytosol)
   Genes: WP_058834779.1 and WP_058834781.1

7. Imidazoleglycerol-phosphate dehydratase, EC 4.2.1.19
   D-erythro-1-(Imidazol-4-yl)glycerol 3-phosphate -> H2O + 3-(Imidazol-4-yl)-2-oxopropyl phosphate  (cytosol)
   Genes: WP_058834782.1

8. Histidinol-phosphate transaminase, EC 2.6.1.9
   L-Glutamate + 3-(Imidazol-4-yl)-2-oxopropyl phosphate -> 2-Oxoglutarate + L-Histidinol phosphate  (cytosol)
   Genes: WP_082672808.1

9. Histidinol-phosphatase, EC 3.1.3.15
   H2O + L-Histidinol phosphate -> L-Histidinol + Phosphate  (cytosol)
   Genes: WP_058834782.1

10. Histidinol dehydrogenase, EC 1.1.1.23
   H2O + L-Histidinol + 2 NAD+ -> 3 H+ + L-Histidine + 2 NADH  (cytosol)

11. Histidase r, EC 4.3.1.3
   L-Histidine -> Ammonium + Urocanate  (cytosol)
   Genes: WP_058835670.1

12. Urocanase, EC 4.2.1.49
   H2O + Urocanate -> 4-Imidazolone-5-propanoate  (cytosol)
   Genes: WP_058835671.1

13. Imidazolonepropionase, EC 3.5.2.7
   H2O + 4-Imidazolone-5-propanoate -> H+ + N-Formimidoyl-L-glutamate  (cytosol)
   Genes: WP_058835740.1 or WP_058836569.1

14. FORGLUIH, EC 3.5.3.13
   2 H+ + H2O + N-Formimidoyl-L-glutamate -> Ammonia + N-Formyl-L-glutamate  (cytosol)
   Genes: WP_082672623.1

15. N-Formyl-L-glutamate amidohydrolase, EC 3.5.1.68
   H2O + N-Formyl-L-glutamate -> Formate + L-Glutamate + 2 H+  (cytosol)
   Genes: WP_058834191.1

Genes: WP_058834785.1, WP_082672623.1, WP_058835670.1, WP_058834782.1, WP_082672808.1, WP_058834779.1, WP_058834781.1, WP_058835740.1, WP_058836569.1, WP_058834191.1, WP_058834778.1, WP_058834780.1, WP_058835401.1, WP_058835671.1

Subsystem: Histidine metabolism